Tetrahydrofolate interconversion in Sedimenticola thiotaurini

Class: One-carbon metabolism. Proteins placed by automatic annotation (unreviewed entries).

Member: glycine hydroxymethyltransferase (EC 2.1.2.1). Genes: glyA (AAY24_16870, A0A0F7K1H9)
  (6R)-5,10-methylene-5,6,7,8-tetrahydrofolate + glycine + H2O = (6S)-5,6,7,8-tetrahydrofolate + L-serine [RHEA:15481]
Member: methylenetetrahydrofolate reductase (NADH) (EC 1.5.1.54); methylenetetrahydrofolate reductase [NAD(P)H] (EC 1.5.1.20). Genes: AAY24_09625 (A0A0F7JVL2)
  (6S)-5-methyl-5,6,7,8-tetrahydrofolate + NAD(+) = (6R)-5,10-methylene-5,6,7,8-tetrahydrofolate + NADH + H(+) [RHEA:19821]
Member: formate--tetrahydrofolate ligase (EC 6.3.4.3). Genes: fhs (AAY24_01320, A0A0F7JX70)
  (6S)-5,6,7,8-tetrahydrofolate + formate + ATP = (6R)-10-formyltetrahydrofolate + ADP + phosphate [RHEA:20221]
Member: methenyltetrahydrofolate cyclohydrolase (EC 3.5.4.9); methylenetetrahydrofolate dehydrogenase (NADP(+)) (EC 1.5.1.5). Genes: folD (AAY24_16220, A0A0F7K3Z0)
  (6R)-5,10-methenyltetrahydrofolate + H2O = (6R)-10-formyltetrahydrofolate + H(+) [RHEA:23700]
  (6R)-5,10-methylene-5,6,7,8-tetrahydrofolate + NADP(+) = (6R)-5,10-methenyltetrahydrofolate + NADPH [RHEA:22812]
